Pathway: Ubiquinone and other terpenoid-quinone biosynthesis - Rossellomorea vietnamensis
KEGG pathway bvq00130
Organism: Rossellomorea vietnamensis (Prokaryotes > Bacteria > Bacilli > Rossellomorea)
Genes are placed on KEGG's reference pathway by orthology. The organism may not use every step.
Class: Metabolism > Metabolism of cofactors and vitamins

Ubiquinone (UQ), also called coenzyme Q, and plastoquinone (PQ) are electron carriers in oxidative phosphorylation and photosynthesis, respectively. The quinoid nucleus of ubiquinone is derived from the shikimate pathway; 4-hydroxybenzoate is directly formed from chorismate in bacteria, while it can be formed from either chorismate or tyrosine in yeast. The following biosynthesis of terpenoid moiety involves reactions of prenylation, decarboxylation, and three hydroxylations alternating with three methylations. The order of these reactions are somewhat different between bacteria and yeast. Phylloquinone (vitamin K1), menaquinone (vitamin K2), and tocopherol (vitamin E) are fat-soluble vitamins. Phylloquinone is a compound present in all photosynthetic plants serving as a cofactor for photosystem I-mediated electron transport. Menaquinone is an obligatory component of the electron-transfer pathway in bacteria.

Menaquinone biosynthesis, chorismate (+ polyprenyl-PP) => menaquinol (module M00116, complete in this genome):
1. Chorismate <=> Isochorismate (R01717, EC 5.4.4.2). Catalysed by menaquinone-specific isochorismate synthase: FHE72_18665.
2. Isochorismate => 2-Succinyl-5-enolpyruvyl-6-hydroxy-3-cyclohexene-1-carboxylate. Isochorismate + 2-Oxoglutarate <=> 2-Succinyl-5-enolpyruvyl-6-hydroxy-3-cyclohexene-1-carboxylate + CO2 (R08165, EC 2.2.1.9). Catalysed by 2-succinyl-5-enolpyruvyl-6-hydroxy-3-cyclohexene-1-carboxylate synthase: menD (FHE72_18660).
3. 2-Succinyl-5-enolpyruvyl-6-hydroxy-3-cyclohexene-1-carboxylate => (1R,6R)-6-Hydroxy-2-succinylcyclohexa-2,4-diene-1-carboxylate. 2-Succinyl-5-enolpyruvyl-6-hydroxy-3-cyclohexene-1-carboxylate <=> (1R,6R)-6-Hydroxy-2-succinylcyclohexa-2,4-diene-1-carboxylate + Pyruvate (R08166, EC 4.2.99.20). Catalysed by 2-succinyl-6-hydroxy-2,4-cyclohexadiene-1-carboxylate synthase: menH (FHE72_18655).
4. (1R,6R)-6-Hydroxy-2-succinylcyclohexa-2,4-diene-1-carboxylate => 2-Succinylbenzoate. 2-Succinylbenzoate + H2O <=> (1R,6R)-6-Hydroxy-2-succinylcyclohexa-2,4-diene-1-carboxylate (R04031, EC 4.2.1.113). Catalysed by o-succinylbenzoate synthase: menC (FHE72_18640).
5. 2-Succinylbenzoate => 2-Succinylbenzoyl-CoA. ATP + 2-Succinylbenzoate + CoA <=> AMP + Diphosphate + 2-Succinylbenzoyl-CoA (R04030, EC 6.2.1.26). Catalysed by o-succinylbenzoate---CoA ligase: menE (FHE72_18645).
6. 2-Succinylbenzoyl-CoA <=> 1,4-Dihydroxy-2-naphthoyl-CoA. 2-Succinylbenzoyl-CoA <=> 1,4-Dihydroxy-2-naphthoyl-CoA + H2O (R07263, EC 4.1.3.36). Catalysed by naphthoate synthase: menB (FHE72_18650).
7. 1,4-Dihydroxy-2-naphthoyl-CoA => 1,4-Dihydroxy-2-naphthoate. 1,4-Dihydroxy-2-naphthoyl-CoA + H2O <=> 1,4-Dihydroxy-2-naphthoate + CoA (R07262, EC 3.1.2.28). Catalysed by 1,4-dihydroxy-2-naphthoyl-CoA hydrolase: FHE72_19545.
8. 1,4-Dihydroxy-2-naphthoate + all-trans-Polyprenyl diphosphate => Demethylmenaquinol. all-trans-Polyprenyl diphosphate + 1,4-Dihydroxy-2-naphthoate <=> Demethylmenaquinol + Diphosphate + CO2 (R10757, EC 2.5.1.74). Catalysed by 1,4-dihydroxy-2-naphthoate polyprenyltransferase: FHE72_18670.
9. Demethylmenaquinol => Menaquinol. Demethylmenaquinol + S-Adenosyl-L-methionine <=> Menaquinol + S-Adenosyl-L-homocysteine (R09736, EC 2.1.1.163). Catalysed by demethylmenaquinone methyltransferase / 2-methoxy-6-polyprenyl-1,4-benzoquinol methylase: FHE72_13980.

Further reactions:
* 2-Methoxy-6-all-trans-polyprenyl-1,4-benzoquinol => 5-Methoxy-2-methyl-3-(all-trans-polyprenyl)benzene-1,4-diol. S-Adenosyl-L-methionine + 2-Methoxy-6-all-trans-polyprenyl-1,4-benzoquinol <=> S-Adenosyl-L-homocysteine + 5-Methoxy-2-methyl-3-(all-trans-polyprenyl)benzene-1,4-diol (R09737, EC 2.1.1.201). Catalysed by demethylmenaquinone methyltransferase / 2-methoxy-6-polyprenyl-1,4-benzoquinol methylase: FHE72_13980.
* Phylloquinone => Phylloquinol. Phylloquinone + NADH + H+ <=> Phylloquinol + NAD+ (R03816, EC 1.6.5.2). Catalysed by NAD(P)H dehydrogenase (quinone): wrbA (FHE72_07150).
* Menaquinone => Menaquinol. Menaquinone + H+ + NADH <=> Menaquinol + NAD+ (R02964, EC 1.6.5.2). Catalysed by NAD(P)H dehydrogenase (quinone): wrbA.
* 3-(4-Hydroxyphenyl)pyruvate => Homogentisate. 3-(4-Hydroxyphenyl)pyruvate + Oxygen <=> Homogentisate + CO2 (R02521, EC 1.13.11.27). Catalysed by 4-hydroxyphenylpyruvate dioxygenase: hppD (FHE72_02680).
* 2-Polyprenyl-6-methoxy-1,4-benzoquinone + S-Adenosyl-L-methionine <=> 2-Polyprenyl-3-methyl-6-methoxy-1,4-benzoquinone + S-Adenosyl-L-homocysteine (R08774). Catalysed by demethylmenaquinone methyltransferase / 2-methoxy-6-polyprenyl-1,4-benzoquinol methylase: FHE72_13980.

Modules complete in this genome:
* Menaquinone biosynthesis, chorismate (+ polyprenyl-PP) => menaquinol (M00116)
